Organism: Tarenaya hassleriana
Source: MapMan bin assignment (PLAZA 5.0)

Plastid (22):
THA.LOC104798913, THA.LOC104801235, THA.LOC104804110, THA.LOC104804641, THA.LOC104804678, THA.LOC104804941, THA.LOC104807334, THA.LOC104809054, THA.LOC104810654, THA.LOC104811637, THA.LOC104812850, THA.LOC104813742, THA.LOC104813907, THA.LOC104814930, THA.LOC104818545, THA.LOC104820173, THA.LOC104822027, THA.LOC104823308, THA.LOC104823588, THA.LOC104825132, THA.LOC104826527, THA.LOC104826649

Mitochondrion and peroxisome (14):
THA.LOC104799119 THA.LOC104800823 THA.LOC104802276 THA.LOC104803212 THA.LOC104803275 THA.LOC104804420 THA.LOC104808605 THA.LOC104810924 THA.LOC104814095 THA.LOC104816110 THA.LOC104816602 THA.LOC104817270 THA.LOC104819449 THA.LOC104820169

MapMan bin: Cell cycle organisation > organelle division
Identifier: 13.6
Parent bin: Cell cycle organisation
Child terms with annotated genes: Cell cycle organisation > organelle division > plastid division (22); Cell cycle organisation > organelle division > mitochondrion and peroxisome division (14)
